A KEGG organism pathway
Organism: Oceanobacillus zhaokaii (Prokaryotes > Bacteria > Bacilli > Oceanobacillus)
Projected from a reference pathway through KEGG orthologs, so not all of it need apply to this organism.

## Genes
- CUC15_17280: undecaprenyl-phosphate alpha-N-acetylglucosaminyl 1-phosphate transferase [K02851; EC 2.7.8.33, 2.7.8.35]
- CUC15_17345: undecaprenyl-phosphate alpha-N-acetylglucosaminyl 1-phosphate transferase [K02851; EC 2.7.8.33, 2.7.8.35]

Name of this pathway: O-Antigen repeat unit biosynthesis - Oceanobacillus zhaokaii
KEGG pathway ocn00542
Class: Metabolism > Glycan biosynthesis and metabolism
